AGORA2 Comamonas testosteroni CNB 2: Galactose metabolism
Organism: Comamonas testosteroni CNB 2
4 reactions and 6 genes.

1. 2-dehydro-3-deoxy-6-phosphogalactonate aldolase (DDPGALA), EC 4.1.2.21
   2-Dehydro-3-deoxy-D-galactonate 6-phosphate ⇌ Glyceraldehyde 3-phosphate + Pyruvate  (cytosol)
   Genes: g.2973.peg.3685

2. Tagatose-bisphosphate aldolase (TGBPA), EC 4.1.2.40
   D-Tagatose 1,6-biphosphate ⇌ Dihydroxyacetone phosphate + Glyceraldehyde 3-phosphate  (cytosol)
   Genes: g.2973.peg.926

3. UTP-Glucose-1-Phosphate Uridylyltransferase (GALU), EC 2.7.7.9
   D-Glucose 1-phosphate + H+ + UTP ⇌ Diphosphate + UDPglucose  (cytosol)
   Genes: g.2973.peg.2914 or g.2973.peg.3100

4. UDPglucose 4-Epimerase (UDPG4E), EC 5.1.3.2
   UDPglucose ⇌ UDP-D-galactose(2-)  (cytosol)
   Genes: g.2973.peg.3968 or g.2973.peg.2775

Genes: g.2973.peg.3685, g.2973.peg.2914, g.2973.peg.3100, g.2973.peg.926, g.2973.peg.3968, g.2973.peg.2775